UDP-N-acetyl-alpha-D-glucosamine biosynthesis in Gemmobacter megaterium

Class: Nucleotide-sugar biosynthesis. Proteins placed by automatic annotation (unreviewed entries).

Sub-pathway: UDP-N-acetyl-alpha-D-glucosamine from N-acetyl-alpha-D-glucosamine 1-phosphate
Step 1 of 1: UDP-N-acetylglucosamine diphosphorylase (EC 2.7.7.23); glucosamine-1-phosphate N-acetyltransferase (EC 2.3.1.157). Genes: glmU (SAMN05421774_101329, A0A1N7KBP9)
  N-acetyl-alpha-D-glucosamine 1-phosphate + UTP + H(+) = UDP-N-acetyl-alpha-D-glucosamine + diphosphate [RHEA:13509]
  alpha-D-glucosamine 1-phosphate + acetyl-CoA = N-acetyl-alpha-D-glucosamine 1-phosphate + CoA + H(+) [RHEA:13725]
